Pathway: Mismatch repair - Mycolicibacterium phlei
KEGG pathway mphl03430
Organism: Mycolicibacterium phlei (Prokaryotes > Bacteria > Actinomycetota > Mycolicibacterium)
The steps and any description are KEGG's general ones. This genome's genes are matched to them by orthology.
Only part of this genome's gene assignments is listed here.
Class: Genetic Information Processing > Replication and repair

[Genes]
- ligA (MPHLCCUG_02023): DNA ligase (NAD+) [K01972; EC 6.5.1.2]
- dnaE (MPHLCCUG_02840): DNA polymerase III subunit alpha [K02337; EC 2.7.7.7]
- dnaN (MPHLCCUG_00002): DNA polymerase III subunit beta [K02338; EC 2.7.7.7]
- dnaX_2 (MPHLCCUG_00418): DNA polymerase III subunit delta' [K02341; EC 2.7.7.7]
- dnaQ (MPHLCCUG_00327): DNA polymerase III subunit epsilon [K02342; EC 2.7.7.7]
- polC (MPHLCCUG_03323): DNA polymerase III subunit epsilon [K02342; EC 2.7.7.7]
- dnaX_1 (MPHLCCUG_00316): DNA polymerase III subunit gamma/tau [K02343; EC 2.7.7.7]
- ssb_1 (MPHLCCUG_03645): single-strand DNA-binding protein [K03111]
- ssb_2 (MPHLCCUG_05171): single-strand DNA-binding protein [K03111]
- xseA (MPHLCCUG_04227): exodeoxyribonuclease VII large subunit [K03601; EC 3.1.11.6]
- xseB (MPHLCCUG_04228): exodeoxyribonuclease VII small subunit [K03602; EC 3.1.11.6]
- uvrD1 (MPHLCCUG_00932): ATP-dependent DNA helicase UvrD/PcrA/SRS2 [K03657; EC 5.6.2.4]
- pcrA (MPHLCCUG_01700): ATP-dependent DNA helicase UvrD/PcrA/SRS2 [K03657; EC 5.6.2.4]
- uvrD2 (MPHLCCUG_01705): ATP-dependent DNA helicase UvrD/PcrA/SRS2 [K03657; EC 5.6.2.4]
